# Cellular respiration > oxidative phosphorylation > NADH dehydrogenase complex > non-core modules > component P2

Organism: Spirodela polyrhiza
Source: MapMan bin assignment (MapMan store resource 545)

Genes assigned to this bin (2):
- spipo9g0038300
- spipo0g0004500

Identifier: 2.4.1.4.9
Parent bin: Cellular respiration > oxidative phosphorylation > NADH dehydrogenase complex > non-core modules
